Protein modification > methylation > isoprenylcysteine O-carboxy-methyltransferase
Arabidopsis thaliana, MapMan bin assignment (MapMan store resource 532)

Identifier: 18.10.4
Parent bin: Protein modification > methylation

Genes assigned to this bin (2):
- STE14A (S-isoprenylcysteine O-methyltransferase)
- ATSTE14B (Isoprenylcysteine carboxyl methyltransferase (ICMT) family)
